Butanoate metabolism in Crassaminicella thermophila

Class: Lipid metabolism. Proteins placed by automatic annotation (unreviewed entries).

Other members. Genes: FQB35_01040 (A0A5C0S946)
